Organism: Secale cereale
Source: MapMan bin assignment (PLAZA 5.0)

Genes assigned to this bin (2):
- GWHGASIY013843
- GWHGASIY014974

MapMan bin: RNA processing > pre-mRNA splicing > spliceosome assembly and disassembly > RNA helicase activities > RNA helicase (Sub2)
Identifier: 16.2.7.1.1
Parent bin: RNA processing > pre-mRNA splicing > spliceosome assembly and disassembly > RNA helicase activities
